Organism: Panicum hallii
Source: MapMan bin assignment (PLAZA 5.0)

Genes assigned to this bin (1):
- Pahal.1G029200

MapMan bin: Protein biosynthesis > organelle machinery > plastidial ribosome > large ribosomal subunit proteome > component psRPL3
Identifier: 17.7.2.1.3
Parent bin: Protein biosynthesis > organelle machinery > plastidial ribosome > large ribosomal subunit proteome
